A KEGG organism pathway
Organism: Quatrionicoccus australiensis (Prokaryotes > Bacteria > Betaproteobacteria > Quatrionicoccus)
Derived from the reference map by orthology, which does not show that the pathway is active here.

Reaction sequence 1:
Step 1: L-Serine <=> O-Acetyl-L-serine. L-Serine + Acetyl-CoA <=> O-Acetyl-L-serine + CoA (R00586, EC 2.3.1.30). Catalysed by serine O-acetyltransferase: cysE (KI612_04750), cysE (KI612_08860).
Step 2: O-Acetyl-L-serine + Hydrogen sulfide => L-Cysteine. O-Acetyl-L-serine + Hydrogen sulfide <=> L-Cysteine + Acetate (R00897, EC 2.5.1.47). Catalysed by cysteine synthase: cysK (KI612_19480).

Reaction sequence 2 (genes listed for only part of it):
Step 1: L-Aspartate => 4-Phospho-L-aspartate. ATP + L-Aspartate <=> ADP + 4-Phospho-L-aspartate (R00480, EC 2.7.2.4). Catalysed by aspartate kinase: KI612_10790.
Step 2: 4-Phospho-L-aspartate => L-Aspartate 4-semialdehyde. L-Aspartate 4-semialdehyde + Orthophosphate + NADP+ <=> 4-Phospho-L-aspartate + NADPH + H+ (R02291, EC 1.2.1.11). Catalysed by aspartate-semialdehyde dehydrogenase: asd (KI612_15895).
Step 3: L-Aspartate 4-semialdehyde <=> L-Homoserine. L-Homoserine + NAD+ <=> L-Aspartate 4-semialdehyde + NADH + H+ (R01773, EC 1.1.1.3). Catalysed by homoserine dehydrogenase: KI612_10430. Alternatively: L-Homoserine + NADP+ <=> L-Aspartate 4-semialdehyde + NADPH + H+ (R01775, EC 1.1.1.3). Catalysed by homoserine dehydrogenase: KI612_10430.
Step 4: L-Homoserine <=> O-Succinyl-L-homoserine. Succinyl-CoA + L-Homoserine <=> CoA + O-Succinyl-L-homoserine (R01777, EC 2.3.1.46). Catalysed by homoserine O-acetyltransferase/O-succinyltransferase: KI612_00560.
Step 5: O-Succinyl-L-homoserine => L-Cystathionine. Reaction R03260. No gene is listed for this step.
Step 6: From the product of step 3: L-Homoserine => O-Phospho-L-homoserine. Reaction R01771. No gene is listed for this step.
Step 7: O-Phospho-L-homoserine => L-Cystathionine. Reaction R13363. No gene is listed for this step.
Step 8: L-Cystathionine => L-Homocysteine. L-Cystathionine + H2O <=> L-Homocysteine + Ammonia + Pyruvate (R01286, EC 4.4.1.13). Catalysed by cysteine-S-conjugate beta-lyase: KI612_19485.
Step 9: L-Homocysteine => L-Methionine. 5-Methyltetrahydrofolate + L-Homocysteine <=> Tetrahydrofolate + L-Methionine (R00946, EC 2.1.1.13). Catalysed by 5-methyltetrahydrofolate--homocysteine methyltransferase: metH (KI612_00205).

Reaction sequence 3 (genes listed for only part of it):
Step 1: L-Methionine => S-Adenosyl-L-methionine. Orthophosphate + Diphosphate + S-Adenosyl-L-methionine <=> ATP + L-Methionine + H2O (R00177, EC 2.5.1.6). Catalysed by S-adenosylmethionine synthetase: metK (KI612_00870).
Step 2: S-Adenosyl-L-methionine => S-Adenosyl-L-homocysteine. Reaction R04858. No gene is listed for this step.
Step 3: S-Adenosyl-L-homocysteine => L-Homocysteine. S-Adenosyl-L-homocysteine + H2O <=> Adenosine + L-Homocysteine (R00192, EC 3.13.2.1). Catalysed by adenosylhomocysteinase: ahcY (KI612_00855).
Step 4: L-Serine + L-Homocysteine => L-Cystathionine. Reaction R01290. No gene is listed for this step.

Further reactions:
* S-Adenosylmethioninamine => 5'-Methylthioadenosine. S-Adenosylmethioninamine + Putrescine <=> 5'-Methylthioadenosine + Spermidine (R01920, EC 2.5.1.16). Catalysed by spermidine synthase: KI612_02770, KI612_12795, KI612_16130.
* 5'-Methylthioadenosine => S-Methyl-5-thio-D-ribose 1-phosphate. 5'-Methylthioadenosine + Orthophosphate <=> Adenine + S-Methyl-5-thio-D-ribose 1-phosphate (R01402, EC 2.4.2.28). Catalysed by purine-nucleoside/S-methyl-5'-thioadenosine phosphorylase / adenosine deaminase: pgeF (KI612_12990).
* S-Methyl-5-thio-D-ribose 1-phosphate <=> S-Methyl-5-thio-D-ribulose 1-phosphate (R04420, EC 5.3.1.23). Catalysed by methylthioribose-1-phosphate isomerase: mtnA (KI612_16445).
* 4-Methylthio-2-oxobutanoic acid => L-Methionine. 4-Methylthio-2-oxobutanoic acid + L-Glutamate <=> L-Methionine + 2-Oxoglutarate (R07396, EC 2.6.1.57). Catalysed by aromatic-amino-acid transaminase: KI612_09220.
* Methanethiol => L-Methionine. O-Acetyl-L-homoserine + Methanethiol <=> L-Methionine + Acetate (R00651, EC 2.5.1.49). Catalysed by O-acetylhomoserine (thiol)-lyase: KI612_07825.
* 5'-Methylthioadenosine => 5'-S-Methyl-5'-thioinosine. 5'-Methylthioadenosine + H2O <=> 5'-S-Methyl-5'-thioinosine + Ammonia (R09660, EC 3.5.4.31). Catalysed by 5-methylthioadenosine/S-adenosylhomocysteine deaminase: KI612_14270.
* 5'-S-Methyl-5'-thioinosine => S-Methyl-5-thio-D-ribose 1-phosphate. 5'-S-Methyl-5'-thioinosine + Orthophosphate <=> Hypoxanthine + S-Methyl-5-thio-D-ribose 1-phosphate (R09668, EC 2.4.2.44). Catalysed by 5'-methylthioinosine phosphorylase: KI612_12175.
* S-Inosyl-L-homocysteine => S-Adenosyl-L-homocysteine. S-Adenosyl-L-homocysteine + H2O <=> S-Inosyl-L-homocysteine + Ammonia (R00193, EC 3.5.4.28). Catalysed by 5-methylthioadenosine/S-adenosylhomocysteine deaminase: KI612_14270.
* L-Homoserine => O-Acetyl-L-homoserine. Acetyl-CoA + L-Homoserine <=> CoA + O-Acetyl-L-homoserine (R01776, EC 2.3.1.31). Catalysed by homoserine O-acetyltransferase/O-succinyltransferase: KI612_00560.
* O-Acetyl-L-homoserine => L-Homocysteine. O-Acetyl-L-homoserine + Hydrogen sulfide <=> L-Homocysteine + Acetate (R01287, EC 2.5.1.49). Catalysed by O-acetylhomoserine (thiol)-lyase: KI612_07825.
* O-Acetyl-L-homoserine => L-Homocysteine. O-Acetyl-L-homoserine + Thiosulfate + Thioredoxin + H+ <=> L-Homocysteine + Sulfite + Thioredoxin disulfide + Acetate (R02026). Catalysed by O-acetylhomoserine (thiol)-lyase: KI612_07825.
* 2-Oxobutanoate <=> (S)-2-Aminobutanoate. (S)-2-Aminobutanoate + 2-Oxoglutarate <=> 2-Oxobutanoate + L-Glutamate (R10991, EC 2.6.1.42). Catalysed by branched-chain amino acid aminotransferase: KI612_05385.
* (S)-2-Aminobutanoate => gamma-L-Glutamyl-L-2-aminobutyrate. ATP + L-Glutamate + (S)-2-Aminobutanoate <=> ADP + Orthophosphate + gamma-L-Glutamyl-L-2-aminobutyrate (R10993, EC 6.3.2.2). Catalysed by glutamate---cysteine ligase: gshA (KI612_00055).
* gamma-L-Glutamyl-L-2-aminobutyrate => Ophthalmate. ATP + gamma-L-Glutamyl-L-2-aminobutyrate + Glycine <=> ADP + Orthophosphate + Ophthalmate (R10994, EC 6.3.2.3). Catalysed by glutathione synthase: gshB (KI612_00050).
* O-Succinyl-L-homoserine => L-Homocysteine. O-Succinyl-L-homoserine + Hydrogen sulfide <=> L-Homocysteine + Succinate (R01288, EC 2.5.1.-). Catalysed by O-succinylhomoserine sulfhydrylase: KI612_15835.
* L-Cysteine <=> Pyruvate. L-Cysteine + H2O <=> Hydrogen sulfide + Pyruvate + Ammonia (R00782, EC 4.4.1.13). Catalysed by cysteine-S-conjugate beta-lyase: KI612_19485.
* Mercaptopyruvate => Pyruvate. Mercaptopyruvate + Thioredoxin <=> Hydrogen sulfide + Pyruvate + Thioredoxin disulfide (R03105, EC 2.8.1.2). Catalysed by thiosulfate/3-mercaptopyruvate sulfurtransferase: KI612_06300.
* L-Cystine => Thiocysteine. L-Cystine + H2O <=> Pyruvate + Ammonia + Thiocysteine (R02408, EC 4.4.1.13). Catalysed by cysteine-S-conjugate beta-lyase: KI612_19485.
* O-Phospho-L-serine <=> 3-Phosphonooxypyruvate. O-Phospho-L-serine + 2-Oxoglutarate <=> 3-Phosphonooxypyruvate + L-Glutamate (R04173, EC 2.6.1.52). Catalysed by phosphoserine aminotransferase: serC (KI612_14260), KI612_17930.
* O-Phospho-L-serine => L-Cysteine. O-Phospho-L-serine + Hydrogen sulfide <=> L-Cysteine + Orthophosphate (R07274, EC 2.5.1.47). Catalysed by cysteine synthase: cysK.
* O-Acetyl-L-serine => S-Sulfo-L-cysteine. O-Acetyl-L-serine + Thiosulfate <=> S-Sulfo-L-cysteine + Acetate (R03132, EC 2.5.1.144). Catalysed by S-sulfo-L-cysteine synthase (O-acetyl-L-serine-dependent): cysM (KI612_14180).
* (2R)-3-Sulfolactate <=> 3-Sulfopyruvate. (2R)-3-Sulfolactate + NAD+ <=> 3-Sulfopyruvate + NADH + H+ (R07136, EC 1.1.1.37). Catalysed by malate dehydrogenase: KI612_07745.

Compounds on the reference map, across all species:
S-Adenosyl-L-methionine; S-Adenosyl-L-homocysteine; Pyruvate; L-Alanine; L-Aspartate; Glutathione; Sulfate; L-Serine; L-Methionine; Sulfite; L-Cysteine; 2-Oxobutanoate; L-Homocysteine; 5'-Methylthioadenosine; 3-Phospho-D-glycerate; L-Homoserine; Hydrogen sulfide; Methanethiol; L-Aspartate 4-semialdehyde; L-Cystine; L-Cysteate; 3-Sulfino-L-alanine; D-Cysteine; Mercaptopyruvate; O-Acetyl-L-serine; O-Phospho-L-serine; O-Acetyl-L-homoserine; O-Phospho-L-homoserine; O-Succinyl-L-homoserine; S-Adenosylmethioninamine; 4-Methylthio-2-oxobutanoic acid; 1-Aminocyclopropane-1-carboxylate; L-Homocystine; Thiocysteine; Dehydroalanine; L-Cystathionine; (S)-2-Aminobutanoate; L-Methionine S-oxide; 4-Phospho-L-aspartate; 5-Methylthio-D-ribose; N-Formylmethionine; 3-Phosphonooxypyruvate; S-Inosyl-L-homocysteine; S-Ribosyl-L-homocysteine; S-Methyl-5-thio-D-ribose 1-phosphate; S-Methyl-5-thio-D-ribulose 1-phosphate; Nicotianamine; Aminoacyl-L-methionine; S-Glutathionyl-L-cysteine; 3-Sulfinylpyruvate; 3-Sulfopyruvate; 3-Mercaptolactate; S-Sulfo-L-cysteine; Ethylene; 3-(Methylthio)propanoate; Sulfur dioxide; 1-Deoxy-D-xylulose 5-phosphate; HSO3-; (S)-3-Sulfolactate; (2R)-3-Sulfolactate; 1,2-Dihydroxy-5-(methylthio)pent-1-en-3-one; 2,3-Diketo-5-methylthiopentyl-1-phosphate; 2-Hydroxy-3-keto-5-methylthiopentenyl-1-phosphate; N-Acyl-L-homoserine lactone; 5'-S-Methyl-5'-thioinosine; gamma-L-Glutamyl-L-2-aminobutyrate; Ophthalmate; S-Methyl-1-thio-D-xylulose 5-phosphate

This pathway is Cysteine and methionine metabolism - Quatrionicoccus australiensis.
KEGG pathway qau00270
Class: Metabolism > Amino acid metabolism

Cysteine and methionine are sulfur-containing amino acids. Cysteine is synthesized from serine through different pathways in different organism groups. In bacteria and plants, cysteine is converted from serine (via acetylserine) by transfer of hydrogen sulfide. In animals, methionine-derived homocysteine is used as sulfur source and its condensation product with serine (cystathionine) is converted to cysteine. Cysteine is metabolized to pyruvate in multiple routes. Methionine is an essential amino acid, which animals cannot synthesize. In bacteria and plants, methionine is synthesized from aspartate. S-Adenosylmethionine (SAM), synthesized from methionine and ATP, is a methyl group donor in many important transfer reactions including DNA methylation for regulation of gene expression. SAM may also be used to regenerate methionine in the methionine salvage pathway.

Modules complete in this genome:
* Cysteine biosynthesis, serine => cysteine (M00021)

Related pathways:
* Glycolysis / Gluconeogenesis; Alanine, aspartate and glutamate metabolism; Glycine, serine and threonine metabolism; Valine, leucine and isoleucine biosynthesis; Taurine and hypotaurine metabolism; Glutathione metabolism; Pyruvate metabolism; Propanoate metabolism; Pantothenate and CoA biosynthesis; Terpenoid backbone biosynthesis; Sulfur metabolism
